Aeromonas_bestiarum_S25_bc25__testmultiplegenomes_RAST_fbamodel_SEED_model (TheMEMOLab/SalmonMicrobialGenomeAtlas_SMGA): Arginine and proline metabolism
Organism: Aeromonas bestiarum
24 reactions and 34 genes.
The model file names no subsystems; reactions are grouped by the subsystem or pathway that their identifiers have in BiGG, VMH, KEGG or MetaCyc, so a group may be only a fragment of its pathway.

- H2O + H+ + Creatinine <-> NH3 + N-Methylhydantoin in the cytosol_0. Creatinine iminohydrolase (EC 3.5.4.1, 3.5.4.21), encoded by Aeromonas_bestiarum_S25_bc25__testmultiplegenomes.RAST.CDS.167.
- H2O + L-Arginine -> NH3 + Citrulline in the cytosol_0. L-Arginine iminohydrolase (EC 3.5.3.6), encoded by Aeromonas_bestiarum_S25_bc25__testmultiplegenomes.RAST.CDS.367.
- H2O + N-Acetyl-L-citrulline <-> Acetate + Citrulline in the cytosol_0. N-acetyl-L-citrulline amidohydrolase (EC 3.5.1.16), encoded by Aeromonas_bestiarum_S25_bc25__testmultiplegenomes.RAST.CDS.731.
- H2O + N-Acetylornithine <-> Acetate + Ornithine in the cytosol_0. N2-Acetyl-L-ornithine amidohydrolase (EC 3.5.1.14, 3.5.1.16), encoded by Aeromonas_bestiarum_S25_bc25__testmultiplegenomes.RAST.CDS.731.
- Ornithine + H+ -> CO2 + Putrescine in the cytosol_0. L ornithine carboxy lyase putrescine forming (EC 4.1.1.17), encoded by Aeromonas_bestiarum_S25_bc25__testmultiplegenomes.RAST.CDS.3552.
- Ornithine + Carbamoylphosphate -> Phosphate + H+ + Citrulline in the cytosol_0. Carbamoyl-phosphate:L-ornithine carbamoyltransferase (EC 2.1.3.3), encoded by Aeromonas_bestiarum_S25_bc25__testmultiplegenomes.RAST.CDS.734 or Aeromonas_bestiarum_S25_bc25__testmultiplegenomes.RAST.CDS.369.
- FAD + L-Proline <-> FADH2 + 1-Pyrroline-5-carboxylate in the cytosol_0. Proline dehydrogenase (EC 1.5.99.8), encoded by Aeromonas_bestiarum_S25_bc25__testmultiplegenomes.RAST.CDS.937.
- NADP + L-Proline <-> NADPH + 2 H+ + 1-Pyrroline-5-carboxylate in the cytosol_0. L-Proline:NADP+ 5-oxidoreductase (EC 1.5.1.2), encoded by Aeromonas_bestiarum_S25_bc25__testmultiplegenomes.RAST.CDS.4185.
- NAD + L-Proline <-> NADH + 2 H+ + 1-Pyrroline-5-carboxylate in the cytosol_0. L-Proline:NAD+ 5-oxidoreductase (EC 1.5.1.2), encoded by Aeromonas_bestiarum_S25_bc25__testmultiplegenomes.RAST.CDS.4185.
- L-Arginine + H+ -> CO2 + Agmatine in the cytosol_0. L arginine carboxy lyase agmatine forming (EC 4.1.1.19), encoded by Aeromonas_bestiarum_S25_bc25__testmultiplegenomes.RAST.CDS.1740 or Aeromonas_bestiarum_S25_bc25__testmultiplegenomes.RAST.CDS.1739.
- L-Arginine + Succinyl-CoA -> CoA + H+ + N2-Succinyl-L-arginine in the cytosol_0. succinyl-CoA:L-arginine N2-succinyltransferase (EC 2.3.1.109), encoded by Aeromonas_bestiarum_S25_bc25__testmultiplegenomes.RAST.CDS.1325.
- 2 H2O + 2 H+ + N2-Succinyl-L-arginine -> CO2 + 2 NH3 + N2-Succinyl-L-ornithine in the cytosol_0. N2-succinyl-L-arginine iminohydrolase (decarboxylating) (EC 2.6.1.69, 3.5.3.23), encoded by Aeromonas_bestiarum_S25_bc25__testmultiplegenomes.RAST.CDS.3539.
- 2-Oxoglutarate + N2-Succinyl-L-ornithine <-> L-Glutamate + N-Succinyl-L-glutamate 5-semialdehyde in the cytosol_0. N2-succinyl-L-ornithine:2-oxoglutarate 5-aminotransferase (EC 2.6.1.13, 2.6.1.81), encoded by Aeromonas_bestiarum_S25_bc25__testmultiplegenomes.RAST.CDS.1324.
- ATP + L-Glutamate -> ADP + L-Glutamyl 5-phosphate in the cytosol_0. ATP:L-glutamate 5-phosphotransferase (EC 2.7.2.11), encoded by Aeromonas_bestiarum_S25_bc25__testmultiplegenomes.RAST.CDS.3963.
- NADPH + H+ + L-Glutamyl 5-phosphate -> NADP + Phosphate + L-Glutamate5-semialdehyde in the cytosol_0. L glutamate 5 semialdehyde NADP plus 5 oxidoreductase phosphorylating (EC 1.2.1.41), encoded by Aeromonas_bestiarum_S25_bc25__testmultiplegenomes.RAST.CDS.3962.
- L-Glutamate5-semialdehyde -> H2O + H+ + 1-Pyrroline-5-carboxylate in the cytosol_0. L-glutamate 5-semialdehyde dehydratase (spontaneous), encoded by unknown gene.
- H2O + NAD + L-Glutamate5-semialdehyde -> NADH + L-Glutamate + 2 H+ in the cytosol_0. L-Glutamate 5-semialdehyde:NAD+ oxidoreductase (EC 1.2.1.88, 1.5.1.12), encoded by Aeromonas_bestiarum_S25_bc25__testmultiplegenomes.RAST.CDS.937.
- Acetyl-CoA + L-Glutamate -> CoA + H+ + N-Acetyl-L-glutamate in the cytosol_0. Acetyl-CoA:L-glutamate N-acetyltransferase (EC 2.3.1.1), encoded by Aeromonas_bestiarum_S25_bc25__testmultiplegenomes.RAST.CDS.2171 or (Aeromonas_bestiarum_S25_bc25__testmultiplegenomes.RAST.CDS.2201 or Aeromonas_bestiarum_S25_bc25__testmultiplegenomes.RAST.CDS.3414 or Aeromonas_bestiarum_S25_bc25__testmultiplegenomes.RAST.CDS.3628 or Aeromonas_bestiarum_S25_bc25__testmultiplegenomes.RAST.CDS.3572 or Aeromonas_bestiarum_S25_bc25__testmultiplegenomes.RAST.CDS.2175 or Aeromonas_bestiarum_S25_bc25__testmultiplegenomes.RAST.CDS.4482 or Aeromonas_bestiarum_S25_bc25__testmultiplegenomes.RAST.CDS.4112 or Aeromonas_bestiarum_S25_bc25__testmultiplegenomes.RAST.CDS.1770 or Aeromonas_bestiarum_S25_bc25__testmultiplegenomes.RAST.CDS.4506) or Aeromonas_bestiarum_S25_bc25__testmultiplegenomes.RAST.CDS.2607.
- ATP + N-Acetyl-L-glutamate <-> ADP + n-acetylglutamyl-phosphate in the cytosol_0. ATP:N-acetyl-L-glutamate 5-phosphotransferase (EC 2.7.2.8), encoded by Aeromonas_bestiarum_S25_bc25__testmultiplegenomes.RAST.CDS.733.
- NADPH + H+ + n-acetylglutamyl-phosphate -> NADP + Phosphate + 2-Acetamido-5-oxopentanoate in the cytosol_0. N acetyl L glutamate 5 semialdehyde NADP plus 5 oxidoreductase phosphrylating (EC 1.2.1.38), encoded by Aeromonas_bestiarum_S25_bc25__testmultiplegenomes.RAST.CDS.732.
- H2O + N-Succinyl-L-glutamate <-> L-Glutamate + Succinate in the cytosol_0. N-succinyl-L-glutamate amidohydrolase (EC 3.5.1.96), encoded by Aeromonas_bestiarum_S25_bc25__testmultiplegenomes.RAST.CDS.3235.
- H2O + NAD + N-Succinyl-L-glutamate 5-semialdehyde -> NADH + 2 H+ + N-Succinyl-L-glutamate in the cytosol_0. N-succinyl-L-glutamate 5-semialdehyde:NAD+ oxidoreductase (EC 1.2.1.-, 1.2.1.71), encoded by Aeromonas_bestiarum_S25_bc25__testmultiplegenomes.RAST.CDS.1326.
- H2O + NADP + 4-Aminobutanal -> NADPH + 2 H+ + GABA in the cytosol_0. 4-Aminobutyraldehyde:NAD+ oxidoreductase (EC 1.2.1.3), encoded by Aeromonas_bestiarum_S25_bc25__testmultiplegenomes.RAST.CDS.3581 or Aeromonas_bestiarum_S25_bc25__testmultiplegenomes.RAST.CDS.1597 or Aeromonas_bestiarum_S25_bc25__testmultiplegenomes.RAST.CDS.4697.
- H2O + NAD + 4-Aminobutanal -> NADH + 2 H+ + GABA in the cytosol_0. 4-aminobutanal:NAD+ 1-oxidoreductase (EC 1.2.1.-, 1.2.1.19, 1.2.1.3), encoded by (Aeromonas_bestiarum_S25_bc25__testmultiplegenomes.RAST.CDS.4697 or Aeromonas_bestiarum_S25_bc25__testmultiplegenomes.RAST.CDS.1597 or Aeromonas_bestiarum_S25_bc25__testmultiplegenomes.RAST.CDS.3581) or Aeromonas_bestiarum_S25_bc25__testmultiplegenomes.RAST.CDS.4346.

Genes: Aeromonas_bestiarum_S25_bc25__testmultiplegenomes.RAST.CDS.1324, Aeromonas_bestiarum_S25_bc25__testmultiplegenomes.RAST.CDS.3963, Aeromonas_bestiarum_S25_bc25__testmultiplegenomes.RAST.CDS.2171, Aeromonas_bestiarum_S25_bc25__testmultiplegenomes.RAST.CDS.2201, Aeromonas_bestiarum_S25_bc25__testmultiplegenomes.RAST.CDS.3414, Aeromonas_bestiarum_S25_bc25__testmultiplegenomes.RAST.CDS.3628, Aeromonas_bestiarum_S25_bc25__testmultiplegenomes.RAST.CDS.3572, Aeromonas_bestiarum_S25_bc25__testmultiplegenomes.RAST.CDS.2175, Aeromonas_bestiarum_S25_bc25__testmultiplegenomes.RAST.CDS.4482, Aeromonas_bestiarum_S25_bc25__testmultiplegenomes.RAST.CDS.4112, Aeromonas_bestiarum_S25_bc25__testmultiplegenomes.RAST.CDS.1770, Aeromonas_bestiarum_S25_bc25__testmultiplegenomes.RAST.CDS.4506, Aeromonas_bestiarum_S25_bc25__testmultiplegenomes.RAST.CDS.2607, Aeromonas_bestiarum_S25_bc25__testmultiplegenomes.RAST.CDS.167, Aeromonas_bestiarum_S25_bc25__testmultiplegenomes.RAST.CDS.3552, Aeromonas_bestiarum_S25_bc25__testmultiplegenomes.RAST.CDS.367, Aeromonas_bestiarum_S25_bc25__testmultiplegenomes.RAST.CDS.937, Aeromonas_bestiarum_S25_bc25__testmultiplegenomes.RAST.CDS.1740, Aeromonas_bestiarum_S25_bc25__testmultiplegenomes.RAST.CDS.1739, Aeromonas_bestiarum_S25_bc25__testmultiplegenomes.RAST.CDS.1325, Aeromonas_bestiarum_S25_bc25__testmultiplegenomes.RAST.CDS.733, Aeromonas_bestiarum_S25_bc25__testmultiplegenomes.RAST.CDS.4185, Aeromonas_bestiarum_S25_bc25__testmultiplegenomes.RAST.CDS.1326, Aeromonas_bestiarum_S25_bc25__testmultiplegenomes.RAST.CDS.731, Aeromonas_bestiarum_S25_bc25__testmultiplegenomes.RAST.CDS.3235, Aeromonas_bestiarum_S25_bc25__testmultiplegenomes.RAST.CDS.3581, Aeromonas_bestiarum_S25_bc25__testmultiplegenomes.RAST.CDS.1597, Aeromonas_bestiarum_S25_bc25__testmultiplegenomes.RAST.CDS.4697, Aeromonas_bestiarum_S25_bc25__testmultiplegenomes.RAST.CDS.4346, Aeromonas_bestiarum_S25_bc25__testmultiplegenomes.RAST.CDS.3539, Aeromonas_bestiarum_S25_bc25__testmultiplegenomes.RAST.CDS.3962, Aeromonas_bestiarum_S25_bc25__testmultiplegenomes.RAST.CDS.732, Aeromonas_bestiarum_S25_bc25__testmultiplegenomes.RAST.CDS.734, Aeromonas_bestiarum_S25_bc25__testmultiplegenomes.RAST.CDS.369